MapMan bin: DNA damage response > mismatch repair (MMR) > MLH1-PMS1 heterodimer > component MLH1
Species: Schrenkiella parvula
Database: MapMan bin assignment (PLAZA 5.0)
Identifier: 14.7.2.1
Parent bin: DNA damage response > mismatch repair (MMR) > MLH1-PMS1 heterodimer

Genes assigned to this bin (1):
- Sp6g08400
